MapMan bin: Photosynthesis > photophosphorylation > photosystem I > LHC-I complex > component LHCa2
Species: Oropetium thomaeum
Database: MapMan bin assignment (PLAZA 5.0)
Identifier: 1.1.4.1.2
Parent bin: Photosynthesis > photophosphorylation > photosystem I > LHC-I complex

Genes assigned to this bin (1):
- Ot_Chr7_g16636
